Lysine metabolism in Ruminiclostridium thermocellum ATCC 27405
Subsystem of AGORA2 Ruminiclostridium thermocellum ATCC 27405, a genome-scale metabolic model of Ruminiclostridium thermocellum ATCC 27405, version 2.01. It holds 7 reactions and 6 genes.

reaction | equation | compartment | EC | gene rule | PMID
ACEDIPIT: Acetyl-L,L-diaminopimelate aminotransferase | 2-Oxoglutarate + N6-Acetyl-LL-2,6-diaminoheptanedioate <=> N Acetyl L 2 amino 6 oxopimelate + L-glutamate | cytosol | 2.6.1.- | CTHE_RS01895 | -
26DAPLLAT: L,L-diaminopimelate aminotransferase | LL-2,6-Diaminoheptanedioate + 2-Oxoglutarate <=> L-glutamate + H2O + H+ + 2,3,4,5-Tetrahydrodipicolinate | cytosol | 2.6.1.83 | CTHE_RS16195 | -
DAPDA: N-acetyl-L,L-diaminopimelate deacetylase | H2O + N6-Acetyl-LL-2,6-diaminoheptanedioate <=> LL-2,6-Diaminoheptanedioate + Acetate | cytosol | 3.5.1.47 | CTHE_RS10765 | -
DAPE: diaminopimelate epimerase | LL-2,6-Diaminoheptanedioate <=> meso-2,6-Diaminoheptanedioate | cytosol | 5.1.1.7 | dapF | -
DAPDC: diaminopimelate decarboxylase | meso-2,6-Diaminoheptanedioate + H+ => CO2 + L-lysine | cytosol | 4.1.1.20 | lysA | -
LYSDC: lysine decarboxylase | H+ + L-lysine => 1,5-Diaminopentane + CO2 | cytosol | 4.1.1.18 | CTHE_RS09955 | -
L2A6ODs: L-2-Amino-6-oxopimelate conversion to 2,3,4,5-Tetrahydrodipicolinate (spontaneous) | L-2-Amino-6-oxopimelate => H2O + H+ + 2,3,4,5-Tetrahydrodipicolinate | cytosol | - | - | -